L-lysine biosynthesis via AAA pathway in Candidozyma haemuli

Class: Amino-acid biosynthesis. Proteins placed by automatic annotation (unreviewed entries).

Sub-pathway: L-alpha-aminoadipate from 2-oxoglutarate
Step 1 of 5: homocitrate synthase (EC 2.3.3.14). Genes: CXQ85_000032 (A0A2V1AS70), CXQ85_005410 (A0A2V1AXZ4)
  acetyl-CoA + 2-oxoglutarate + H2O = (2R)-homocitrate + CoA + H(+) [RHEA:12929]
Step 3 of 5: homoaconitate hydratase (EC 4.2.1.36). Genes: CXQ85_001754 (A0A2V1ANZ4)
  (2R,3S)-homoisocitrate = cis-homoaconitate + H2O [RHEA:15485]

Sub-pathway: L-lysine from L-alpha-aminoadipate (fungal route)
Step 1 of 3: L-aminoadipate-semialdehyde dehydrogenase (EC 1.2.1.31); L-2-aminoadipate reductase (EC 1.2.1.95). Genes: CXQ85_003326 (A0A2V1AN35)
  (S)-2-amino-6-oxohexanoate + NAD(+) + H2O = L-2-aminoadipate + NADH + 2 H(+) [RHEA:12308]
  (S)-2-amino-6-oxohexanoate + NADP(+) + H2O = L-2-aminoadipate + NADPH + 2 H(+) [RHEA:12304]
  (S)-2-amino-6-oxohexanoate + AMP + diphosphate + NADP(+) = L-2-aminoadipate + NADPH + ATP + H(+) [RHEA:46936]
Step 3 of 3: saccharopine dehydrogenase (NAD(+), L-lysine-forming) (EC 1.5.1.7). Genes: CXQ85_003263 (A0A2V1ANG3)
  L-saccharopine + NAD(+) + H2O = L-lysine + 2-oxoglutarate + NADH + H(+) [RHEA:12440]
